Fatty acid metabolism in Fragilariopsis cylindrus CCMP1102

Class: Lipid metabolism. Proteins placed by automatic annotation (unreviewed entries).

Other members. Genes: FRACYDRAFT_177929 (A0A1E7FY73)
